Staphylococcus nepalensis WT3182

Carbohydrate-active enzymes of this genome, by CAZy family (locus or protein name [GenBank protein]).
Taxonomy ID: 214473
Lineage: cellular organisms; Bacteria; Bacillati; Bacillota; Bacilli; Caryophanales; Staphylococcaceae; Staphylococcus
Glycoside Hydrolases (GH) in 23 proteins; GlycosylTransferases (GT) in 21 proteins; Carbohydrate Esterases (CE) in 2 proteins; Carbohydrate-Binding Modules (CBM) in 5 proteins

GH1 (3): ACP27R_10280 [XRY66651.1]; ACP27R_10095 [XRY66615.1]; ACP27R_10275 [XRY66650.1]
GH2 (2): ACP27R_11890 (UidA) [XRY66960.1]; ACP27R_10325 [XRY66660.1]
GH3 (1): ACP27R_11895 [XRY66961.1]
GH13 (2): ACP27R_08115 (TreC) [XRY66248.1]; ACP27R_02350 [XRY67750.1]
GH25 (1): ACP27R_08605 [XRY66338.1]
GH32 (1): ACP27R_00120 [XRY67360.1]
GH73 (4): ACP27R_12840 [XRY67138.1]; ACP27R_01035 [XRY67499.1]; ACP27R_09960 [XRY66588.1]; ACP27R_05045 [XRY68254.1]
GH120 (1): ACP27R_10680 [XRY66729.1]
GH170 (2): ACP27R_12795 [XRY67129.1]; ACP27R_10165 [XRY66629.1]
GHnc (6): ACP27R_10415 [XRY66677.1]; ACP27R_04095 [XRY68078.1]; ACP27R_10425 [XRY66679.1]; ACP27R_12185 [XRY67013.1]; ACP27R_10405 [XRY66675.1]; ACP27R_13815 [XRY67314.1]
GT1 (1): ACP27R_09345 [XRY66478.1]
GT2 (4): ACP27R_10910 [XRY66773.1]; ACP27R_10025 [XRY66601.1]; ACP27R_06630 [XRY68555.1]; ACP27R_06965 [XRY68617.1]
GT4 (5): ACP27R_10250 [XRY66645.1]; ACP27R_02550 (BshA) [XRY67788.1]; ACP27R_12500 [XRY67075.1]; ACP27R_10255 [XRY66646.1]; ACP27R_07570 [XRY66166.1]
GT26 (1): ACP27R_06985 (TarA) [XRY68621.1]
GT28 (2): ACP27R_05180 [XRY68278.1]; ACP27R_02725 [XRY67821.1]
GT51 (3): ACP27R_00485 (SgtB) [XRY67432.1]; ACP27R_02590 [XRY67796.1]; ACP27R_01235 [XRY67538.1]
GT119 (5): ACP27R_08820 [XRY66378.1]; ACP27R_08185 [XRY66260.1]; ACP27R_04740 (FtsW) [XRY68198.1]; ACP27R_10905 [XRY66772.1]; ACP27R_13875 [XRY67324.1]
CE9 (1): ACP27R_06645 (NagA) [XRY68558.1]
CEnc (1): ACP27R_07545 [XRY66161.1]
CBM50 (1): ACP27R_02450 (EbpS) [XRY67769.1]
CBM50+CBM50 (2): ACP27R_06840 [XRY68593.1]; ACP27R_06370 [XRY68506.1]
CBM50+CBM50+CBM50 (2): ACP27R_08200 [XRY66263.1]; ACP27R_08565 [XRY66330.1]